EMBL GEMs Bacillus methanolicus MGA3: Cell Envelope Biosynthesis
Organism: Bacillus methanolicus MGA3
71 reactions and 37 genes.
The model file names no subsystems; reactions are grouped by the subsystem or pathway that their identifiers have in BiGG, VMH, KEGG or MetaCyc, so a group may be only a fragment of its pathway.

1. 3-hydroxyacyl-[acyl-carrier-protein] dehydratase (n-C12:0) (3HAD120), EC 4.2.1.59
   (R)-3-Hydroxydodecanoyl-[acyl-carrier protein] => H2O + Trans-Dodec-2-enoyl-[acyl-carrier protein]  (cytosol)

2. Enoyl-[acyl-carrier-protein] reductase (NADH) (n-C12:0) (EAR120x), EC 2.3.1.-
   H+ + NADH + Trans-Dodec-2-enoyl-[acyl-carrier protein] => Dodecanoyl-ACP (n-C12:0ACP) + NAD+  (cytosol)
   Genes: WP_003348776.1

3. D-alanine-D-alanine ligase (reversible) (ALAALAr), EC 6.3.2.4
   2 D-Alanine + ATP <=> ADP + D-Alanyl-D-alanine + H+ + Phosphate  (cytosol)
   Genes: WP_003348458.1

4. UDP-N-acetylmuramoyl-L-alanyl-D-glutamyl-meso-2,6-diaminopimeloyl-D-alanyl-D-alanine synthetase (UGMDDS), EC 6.3.2.10
   D-Alanyl-D-alanine + ATP + UDP-N-acetylmuramoyl-L-alanyl-D-gamma-glutamyl-meso-2,6-diaminopimelate => ADP + H+ + Phosphate + UDP-N-acetylmuramoyl-L-alanyl-D-glutamyl-meso-2,6-diaminopimeloyl-D-alanyl-D-alanine  (cytosol)
   Genes: WP_003348456.1

5. Phospho-N-acetylmuramoyl-pentapeptide-transferase (meso-2,6-diaminopimelate) (PAPPT3), EC 2.7.8.13
   Undecaprenyl phosphate + UDP-N-acetylmuramoyl-L-alanyl-D-glutamyl-meso-2,6-diaminopimeloyl-D-alanyl-D-alanine => Undecaprenyl-diphospho-N-acetylmuramoyl-L-alanyl-D-glutamyl-meso-2,6-diaminopimeloyl-D-alanyl-D-alanine + UMP  (cytosol)
   Genes: WP_003348884.1

6. UDP-N-acetylglucosamine-N-acetylmuramyl-(pentapeptide)pyrophosphoryl-undecaprenol N-acetylglucosamine transferase (UAGPT3), EC 2.4.1.227
   UDP-N-acetyl-D-glucosamine + Undecaprenyl-diphospho-N-acetylmuramoyl-L-alanyl-D-glutamyl-meso-2,6-diaminopimeloyl-D-alanyl-D-alanine => H+ + Undecaprenyl-diphospho-N-acetylmuramoyl-(N-acetylglucosamine)-L-ala-D-glu-meso-2,6-diaminopimeloyl-D-ala-D-ala + UDP  (cytosol)
   Genes: WP_003348160.1 or WP_003348892.1

7. PBP substrate translocator (UAAGMDt)
   Undecaprenyl-diphospho-N-acetylmuramoyl-(N-acetylglucosamine)-L-ala-D-glu-meso-2,6-diaminopimeloyl-D-ala-D-ala [cytosol] <=> Undecaprenyl-diphospho-N-acetylmuramoyl-(N-acetylglucosamine)-L-ala-D-glu-meso-2,6-diaminopimeloyl-D-ala-D-ala [extracellular space]
   Genes: WP_034669547.1

8. Murein polymerizing transglycosylase 2 (three linked units) (MPTG2ex)
   Two linked disacharide pentapeptide murein units (uncrosslinked, middle of chain) + Undecaprenyl-diphospho-N-acetylmuramoyl-(N-acetylglucosamine)-L-ala-D-glu-meso-2,6-diaminopimeloyl-D-ala-D-ala => H+ + Three linked disacharide pentapeptide murein units (uncrosslinked, middle of chain) + Undecaprenyl diphosphate  (extracellular space)
   Genes: WP_038502205.1

9. Murein crosslinking transpeptidase 1A:(A2pm->D-ala) (periplasm) (MCTP2Aex)
   Three linked disacharide pentapeptide murein units (uncrosslinked, middle of chain) => 2 D-Alanine + Three disacharide linked murein units (pentapeptide crosslinked tetrapeptide (A2pm->D-ala) tetrapeptide corsslinked tetrapeptide (A2pm->D-ala)) (middle of chain)  (extracellular space)
   Genes: WP_038502205.1

10. Murein D,D-carboxypeptidase (murein5px4px4p) (periplasm) (MDDCP2ex), EC 3.4.16.4
   H2O + Three disacharide linked murein units (pentapeptide crosslinked tetrapeptide (A2pm->D-ala) tetrapeptide corsslinked tetrapeptide (A2pm->D-ala)) (middle of chain) => D-Alanine + Three disacharide linked murein units (tetrapeptide crosslinked tetrapeptide (A2pm->D-ala) & tetrapeptide corsslinked tetrapeptide (A2pm->D-ala)) (middle of chain)  (extracellular space)
   Genes: WP_004435415.1

11. Undecaprenyl-diphosphatase (periplasm) (UDCPDPex)
   H2O + Undecaprenyl diphosphate => H+ + Phosphate + Undecaprenyl phosphate  (extracellular space)
   Genes: WP_004434908.1

12. Murein polymerizing transglycosylase (MPTGex)
   2 Undecaprenyl-diphospho-N-acetylmuramoyl-(N-acetylglucosamine)-L-ala-D-glu-meso-2,6-diaminopimeloyl-D-ala-D-ala => 2 H+ + Two linked disacharide pentapeptide murein units (uncrosslinked, middle of chain) + 2 Undecaprenyl diphosphate  (extracellular space)
   Genes: WP_038502205.1

13. Murein crosslinking transpeptidase 1A:(A2pm->D-ala) (periplasm) (MCTP1Aex)
   Two linked disacharide pentapeptide murein units (uncrosslinked, middle of chain) => D-Alanine + Two disacharide linked murein units, pentapeptide crosslinked tetrapeptide (A2pm->D-ala) (middle of chain)  (extracellular space)
   Genes: WP_038502205.1

14. Murein D,D-carboxypeptidase (murein5px4p) (periplasm) (MDDCP1ex), EC 3.4.16.4
   H2O + Two disacharide linked murein units, pentapeptide crosslinked tetrapeptide (A2pm->D-ala) (middle of chain) => D-Alanine + Two disacharide linked murein units, tetrapeptide corsslinked tetrapeptide (A2pm->D-ala) (middle of chain)  (extracellular space)
   Genes: WP_004435415.1

15. Murein crosslinking transpeptidase 1B:(A2pm->A2pm) (periplasm) (MCTP1Bex)
   Two linked disacharide pentapeptide murein units (uncrosslinked, middle of chain) => D-Alanyl-D-alanine + Two disacharide linked murein units, pentapeptide corsslinked tripeptide (A2pm->A2pm) (middle of chain)  (extracellular space)
   Genes: WP_038502205.1

16. Murein D,D-carboxypeptidase (murein5p5p) (periplasm) (MDDCP3ex), EC 3.4.16.4
   H2O + Two linked disacharide pentapeptide murein units (uncrosslinked, middle of chain) => D-Alanine + Two linked disacharide pentapeptide and tetrapeptide murein units (uncrosslinked, middle of chain)  (extracellular space)
   Genes: WP_004435415.1

17. Murein D,D-carboxypeptidase (murein5p4p) (periplasm) (MDDCP4ex), EC 3.4.16.4
   H2O + Two linked disacharide pentapeptide and tetrapeptide murein units (uncrosslinked, middle of chain) => D-Alanine + Two linked disacharide tetrapeptide murein units (uncrosslinked, middle of chain)  (extracellular space)
   Genes: WP_004435415.1

18. Ethanolamine ammonia-lyase (ETHAAL), EC 4.3.1.7
   Ethanolamine => Acetaldehyde + Ammonium  (cytosol)

19. Fatty-acid-CoA ligase (decanoate transport via vectoral Co-A coupling) (FACOAL100t2pp)
   ATP [cytosol] + CoA [cytosol] + Decanoate (n-C10:0) [periplasm] + H+ [periplasm] => AMP [cytosol] + Decanoyl-CoA (n-C10:0CoA) [cytosol] + H+ [cytosol] + Diphosphate [cytosol]
   Genes: WP_003348123.1 or WP_004433363.1

20. Fatty-acid-CoA ligase (dodecanoate transport via vectoral Co-A coupling) (FACOAL120t2pp)
   ATP [cytosol] + CoA [cytosol] + Dodecanoate (n-C12:0) [periplasm] + H+ [periplasm] => AMP [cytosol] + Dodecanoyl-CoA (n-C12:0CoA) [cytosol] + H+ [cytosol] + Diphosphate [cytosol]
   Genes: WP_003348123.1 or WP_004433363.1

21. Fatty-acid-CoA ligase (tetradecanoate transport via vectoral Co-A coupling) (FACOAL140t2pp)
   ATP [cytosol] + CoA [cytosol] + H+ [periplasm] + Tetradecanoate (n-C14:0) [periplasm] => AMP [cytosol] + H+ [cytosol] + Diphosphate [cytosol] + Tetradecanoyl-CoA (n-C14:0CoA) [cytosol]
   Genes: WP_003348123.1 or WP_004433363.1

22. Fatty-acid-CoA thioesterase (tetradecanoate) (FACOAE140), EC 3.1.2.2
   H2O + Tetradecanoyl-CoA (n-C14:0CoA) => CoA + H+ + Tetradecanoate (n-C14:0)  (cytosol)
   Genes: WP_004434240.1

23. Acyl-[acyl-carrier-protein] synthetase (n-C14:0) (AACPS1), EC 6.2.1.20
   Acyl carrier protein + ATP + Tetradecanoate (n-C14:0) => AMP + Myristoyl-ACP (n-C14:0ACP) + Diphosphate  (cytosol)
   Genes: WP_004435997.1

24. Fatty-acid-CoA ligase (tetradecenoate transport via vectoral Co-A coupling) (FACOAL141t2pp)
   ATP [cytosol] + CoA [cytosol] + H+ [periplasm] + Tetradecenoate (n-C14:1) [periplasm] => AMP [cytosol] + H+ [cytosol] + Diphosphate [cytosol] + Tetradecenoyl-CoA (n-C14:1CoA) [cytosol]
   Genes: WP_003348123.1 or WP_004433363.1

25. Fatty-acid-CoA thioesterase (tetradecenoate) (FACOAE141)
   H2O + Tetradecenoyl-CoA (n-C14:1CoA) => CoA + H+ + Tetradecenoate (n-C14:1)  (cytosol)

26. Acyl-[acyl-carrier-protein] synthetase  (n-C14:1) (AACPS2), EC 6.2.1.20
   Acyl carrier protein + ATP + Tetradecenoate (n-C14:1) => AMP + Diphosphate + Cis-tetradec-7-enoyl-[acyl-carrier protein] (n-C14:1)  (cytosol)
   Genes: WP_004435997.1

27. Fatty-acid-CoA ligase (hexadecanoate transport via vectoral Co-A coupling) (FACOAL160t2pp)
   ATP [cytosol] + CoA [cytosol] + H+ [periplasm] + Hexadecanoate (n-C16:0) [periplasm] => AMP [cytosol] + H+ [cytosol] + Palmitoyl-CoA (n-C16:0CoA) [cytosol] + Diphosphate [cytosol]
   Genes: WP_003348123.1 or WP_004433363.1

28. Fatty-acid-CoA thioesterase (hexadecanoate) (FACOAE160), EC 3.1.2.22
   H2O + Palmitoyl-CoA (n-C16:0CoA) => CoA + H+ + Hexadecanoate (n-C16:0)  (cytosol)
   Genes: WP_004434240.1

29. Acyl-[acyl-carrier-protein] synthetase  (n-C16:0) (AACPS3), EC 6.2.1.20
   Acyl carrier protein + ATP + Hexadecanoate (n-C16:0) => AMP + Palmitoyl-ACP (n-C16:0ACP) + Diphosphate  (cytosol)
   Genes: WP_004435997.1

30. Fatty-acid-CoA ligase (hexadecenoate transport via vectoral Co-A coupling) (FACOAL161t2pp)
   ATP [cytosol] + CoA [cytosol] + H+ [periplasm] + Hexadecenoate (n-C16:1) [periplasm] => AMP [cytosol] + H+ [cytosol] + Hexadecenoyl-CoA (n-C16:1CoA) [cytosol] + Diphosphate [cytosol]
   Genes: WP_003348123.1 or WP_004433363.1

31. Fatty-acid-CoA thioesterase (hexadecenoate) (FACOAE161)
   H2O + Hexadecenoyl-CoA (n-C16:1CoA) => CoA + H+ + Hexadecenoate (n-C16:1)  (cytosol)
   Genes: WP_004434240.1

32. Acyl-[acyl-carrier-protein] synthetase  (n-C16:1) (AACPS4)
   Acyl carrier protein + ATP + Hexadecenoate (n-C16:1) => AMP + Cis-hexadec-9-enoyl-[acyl-carrier protein] (n-C16:1) + Diphosphate  (cytosol)
   Genes: WP_004435997.1

33. Fatty-acid-CoA ligase (octadecanoate transport via vectoral Co-A coupling) (FACOAL180t2pp)
   ATP [cytosol] + CoA [cytosol] + H+ [periplasm] + Octadecanoate (n-C18:0) [periplasm] => AMP [cytosol] + H+ [cytosol] + Diphosphate [cytosol] + Stearoyl-CoA (n-C18:0CoA) [cytosol]
   Genes: WP_003348123.1 or WP_004433363.1

34. Fatty-acid-CoA thioesterase (octadecanoate) (FACOAE180), EC 3.1.2.2
   H2O + Stearoyl-CoA (n-C18:0CoA) => CoA + H+ + Octadecanoate (n-C18:0)  (cytosol)

35. Acyl-[acyl-carrier-protein] synthetase  (n-C18:0) (AACPS6), EC 6.2.1.20
   Acyl carrier protein + ATP + Octadecanoate (n-C18:0) => AMP + Octadecanoyl-ACP (n-C18:0ACP) + Diphosphate  (cytosol)
   Genes: WP_004435997.1

36. Fatty-acid-CoA ligase (octadecenoate transport via vectoral Co-A coupling) (FACOAL181t2pp)
   ATP [cytosol] + CoA [cytosol] + H+ [periplasm] + Octadecenoate (n-C18:1) [periplasm] => AMP [cytosol] + H+ [cytosol] + Octadecenoyl-CoA (n-C18:1CoA) [cytosol] + Diphosphate [cytosol]
   Genes: WP_003348123.1 or WP_004433363.1

37. Fatty-acid-CoA thioesterase (octadecenoate) (FACOAE181)
   H2O + Octadecenoyl-CoA (n-C18:1CoA) => CoA + H+ + Octadecenoate (n-C18:1)  (cytosol)

38. Acyl-[acyl-carrier-protein] synthetase  (n-C18:1) (AACPS5)
   Acyl carrier protein + ATP + Octadecenoate (n-C18:1) => AMP + Cis-octadec-11-enoyl-[acyl-carrier protein] (n-C18:1) + Diphosphate  (cytosol)
   Genes: WP_004435997.1

39. Fatty-acid-CoA ligase (hexanoate transport via vectoral Co-A coupling) (FACOAL60t2pp)
   ATP [cytosol] + CoA [cytosol] + H+ [periplasm] + Hexanoate (n-C6:0) [periplasm] => AMP [cytosol] + H+ [cytosol] + Hexanoyl-CoA (n-C6:0CoA) [cytosol] + Diphosphate [cytosol]
   Genes: WP_003348123.1 or WP_004433363.1

40. Fatty-acid-CoA ligase (octanoate transport via vectoral Co-A coupling) (FACOAL80t2pp)
   ATP [cytosol] + CoA [cytosol] + H+ [periplasm] + Octanoate (n-C8:0) [periplasm] => AMP [cytosol] + H+ [cytosol] + Octanoyl-CoA (n-C8:0CoA) [cytosol] + Diphosphate [cytosol]
   Genes: WP_003348123.1 or WP_004433363.1

41. Glucosamine-1-phosphate N-acetyltransferase (G1PACT), EC 2.3.1.157
   Acetyl-CoA + D-Glucosamine 1-phosphate => N-Acetyl-D-glucosamine 1-phosphate + CoA + H+  (cytosol)
   Genes: WP_003347152.1

42. UDP-N-acetylglucosamine diphosphorylase (UAGDP), EC 2.7.7.23
   N-Acetyl-D-glucosamine 1-phosphate + H+ + UTP => Diphosphate + UDP-N-acetyl-D-glucosamine  (cytosol)
   Genes: WP_003347152.1

43. UDP-N-acetylglucosamine 1-carboxyvinyltransferase (UAGCVT), EC 2.5.1.7
   Phosphoenolpyruvate + UDP-N-acetyl-D-glucosamine => Phosphate + UDP-N-acetyl-3-O-(1-carboxyvinyl)-D-glucosamine  (cytosol)
   Genes: WP_003346775.1 or WP_003346850.1

44. UDP-N-acetylenolpyruvoylglucosamine reductase (UAPGR), EC 1.3.1.98
   H+ + NADPH + UDP-N-acetyl-3-O-(1-carboxyvinyl)-D-glucosamine => NADP+ + UDP-N-acetylmuramate  (cytosol)
   Genes: WP_003348894.1

45. UDP-N-acetylmuramoyl-L-alanine synthetase (UAMAS), EC 6.3.2.8
   L-Alanine + ATP + UDP-N-acetylmuramate => ADP + H+ + Phosphate + UDP-N-acetylmuramoyl-L-alanine  (cytosol)
   Genes: WP_003347349.1

46. UDP-N-acetylmuramoyl-L-alanyl-D-glutamate synthetase (UAMAGS), EC 6.3.2.9
   ATP + D-Glutamate + UDP-N-acetylmuramoyl-L-alanine => ADP + H+ + Phosphate + UDP-N-acetylmuramoyl-L-alanyl-D-glutamate  (cytosol)
   Genes: WP_003348886.1

47. UDP-N-acetylmuramoyl-L-alanyl-D-glutamyl-meso-2,6-diaminopimelate synthetase (UAAGDS), EC 6.3.2.13
   Meso-2,6-Diaminoheptanedioate + ATP + UDP-N-acetylmuramoyl-L-alanyl-D-glutamate => ADP + H+ + Phosphate + UDP-N-acetylmuramoyl-L-alanyl-D-gamma-glutamyl-meso-2,6-diaminopimelate  (cytosol)
   Genes: WP_003348881.1

48. Alpha-D-glucose cytidylyltransferase (G1PCTYT), EC 2.7.7.33
   CTP + D-Glucose 1-phosphate + H+ <=> Diphosphate + CDP-glucose  (cytosol)

49. CDP glucose 4 6 dehydratase (CDPGLC46DH), EC 4.2.1.45
   CDP-glucose => H2O + CDP-4-dehydro-6-deoxy-D-glucose  (cytosol)

50. CDP 4 dehydro 6 deoxyglucose reductase (CDP4D6DGLCRx)
   H+ + NADH + CDP-4-dehydro-6-deoxy-D-glucose => H2O + NAD+ + CDP-4-dehydro-3-6-dideoxy-D-glucose  (cytosol)

51. CDP abequose synthase (CDPABEQS)
   H+ + NADH + CDP-4-dehydro-3-6-dideoxy-D-glucose => NAD+ + CDP-abequose  (cytosol)

52. Abequosyl transferase (UDCPAT)
   CDP-abequose + Undecaprenyl diphosphate galactose-rhamnose-mannose => CDP + H+ + Undecaprenyl diphosphate galactose-rhamnose-mannose-abequose  (cytosol)

53. O-antigen Acetyl-Transferase (OACT)
   Acetyl-CoA + Undecaprenyl diphosphate galactose-rhamnose-mannose-abequose => CoA + Undecaprenyl diphosphate galactose-rhamnose-mannose-abequose-acetyl  (cytosol)

54. Glucose-1-phosphate thymidylyltransferase (G1PTT), EC 2.7.7.24
   DTTP + D-Glucose 1-phosphate + H+ => DTDPglucose + Diphosphate  (cytosol)
   Genes: WP_003349339.1

55. DTDPglucose 4,6-dehydratase (TDPGDH), EC 4.2.1.46
   DTDPglucose => DTDP-4-dehydro-6-deoxy-D-glucose + H2O  (cytosol)
   Genes: WP_003349340.1

56. DTDP-4-dehydrorhamnose 3,5-epimerase (TDPDRE), EC 5.1.3.13
   DTDP-4-dehydro-6-deoxy-D-glucose => DTDP-4-dehydro-6-deoxy-L-mannose  (cytosol)
   Genes: WP_003349343.1

57. UTP-glucose-1-phosphate uridylyltransferase (irreversible) (GALUi), EC 2.7.7.9
   D-Glucose 1-phosphate + H+ + UTP => Diphosphate + UDPglucose  (cytosol)
   Genes: WP_003346492.1 or WP_003346943.1

58. UDPglucose 6-dehydrogenase (UDPGD), EC 1.1.1.22
   H2O + 2 NAD+ + UDPglucose => 3 H+ + 2 NADH + UDP-D-glucuronate  (cytosol)
   Genes: WP_003346504.1 or WP_003346531.1 or WP_003349611.1 or WP_004433708.1

59. Glutamine-fructose-6-phosphate transaminase (GF6PTA), EC 2.6.1.16
   D-Fructose 6-phosphate + L-Glutamine => D-Glucosamine 6-phosphate + L-Glutamate  (cytosol)
   Genes: WP_003348538.1

60. Phosphoglucosamine mutase (PGAMT), EC 5.4.2.10
   D-Glucosamine 1-phosphate <=> D-Glucosamine 6-phosphate  (cytosol)
   Genes: WP_003348541.1

61. Glutamate racemase (GLUR), EC 5.1.1.3
   D-Glutamate <=> L-Glutamate  (cytosol)
   Genes: WP_003347544.1

62. Mannose-1-phosphate guanylyltransferase (GDP) (MAN1PT2), EC 2.7.7.22
   GDP + H+ + D-Mannose 1-phosphate => GDP-D-mannose + Phosphate  (cytosol)
   Genes: WP_003346602.1

63. Mannosyl transferase (UDCPMT)
   GDP-D-mannose + Undecaprenyl diphosphate galactose-rhamnose => GDP + H+ + Undecaprenyl diphosphate galactose-rhamnose-mannose  (cytosol)

64. Murein D,D-carboxypeptidase (murein5p3p) (periplasm) (MDDCP5ex), EC 3.4.16.4
   H2O + Two linked disacharide pentapeptide and tripeptide murein units (uncrosslinked, middle of chain) => D-Alanine + Two linked disacharide tetrapeptide and tripeptide murein units (uncrosslinked, middle of chain)  (extracellular space)
   Genes: WP_004435415.1

65. Myo-inositol 1-phosphatase (MI1PP), EC 3.1.3.25
   H2O + 1D-myo-Inositol 1-phosphate => Myo-Inositol + Phosphate  (cytosol)
   Genes: WP_003348784.1

66. Undecaprenyl-diphosphatase (UDCPDP)
   H2O + Undecaprenyl diphosphate => H+ + Phosphate + Undecaprenyl phosphate  (cytosol)
   Genes: WP_003347059.1 or WP_003348358.1 or WP_004434908.1

67. Undecaprenol-phosphate galactosephosphotransferase (UDCPGT)
   2 H+ + Undecaprenyl phosphate + UDPgalactose => UMP + Undecaprenyl diphosphate galactose  (cytosol)

68. Rhamnosyl transferase (UDCPRT)
   DTDP-L-rhamnose + Undecaprenyl diphosphate galactose => DTDP + H+ + Undecaprenyl diphosphate galactose-rhamnose  (cytosol)

69. Acyl-[acyl-carrier-protein] synthetase  (n-C12:0) (AACPS7), EC 6.2.1.
   Acyl carrier protein + ATP + Dodecanoate (n-C12:0) => AMP + Dodecanoyl-ACP (n-C12:0ACP) + Diphosphate  (cytosol)
   Genes: WP_004435997.1

70. Acyl-[acyl-carrier-protein] synthetase  (n-C8:0) (AACPS9), EC 6.2.1.
   Acyl carrier protein + ATP + Octanoate (n-C8:0) => AMP + Octanoyl-ACP (n-C8:0ACP) + Diphosphate  (cytosol)
   Genes: WP_004435997.1

71. Fatty-acyl-ACP hydrolase (FA80ACPHi), EC 3.1.2.21
   H2O + Octanoyl-ACP (n-C8:0ACP) => Acyl carrier protein + H+ + Octanoate (n-C8:0)  (cytosol)

Genes: WP_004435997.1, WP_003348458.1, WP_003348776.1, WP_004434240.1, WP_003348123.1, WP_004433363.1, WP_003347152.1, WP_003349339.1, WP_003346492.1, WP_003346943.1, WP_003348538.1, WP_003347544.1, WP_003346602.1, WP_038502205.1, WP_004435415.1, WP_003348784.1, WP_003348884.1, WP_003348541.1, WP_003349343.1, WP_003349340.1, WP_003348881.1, WP_034669547.1, WP_003346775.1, WP_003346850.1, WP_003348160.1, WP_003348892.1, WP_003348886.1, WP_003347349.1, WP_003348894.1, WP_003347059.1, WP_003348358.1, WP_004434908.1, WP_003346504.1, WP_003346531.1, WP_003349611.1, WP_004433708.1, WP_003348456.1